Organism: Chara braunii
Source: MapMan bin assignment (PLAZA 5.0)

Genes assigned to this bin (1):
- CBR_g22446

MapMan bin: Cell cycle organisation > organelle division > plastid division > FtsZ prokaryotic-tubulin filaments > component FtsZ1
Identifier: 13.6.1.1.1
Parent bin: Cell cycle organisation > organelle division > plastid division > FtsZ prokaryotic-tubulin filaments
